Organism: Sellimonas intestinalis VE303-03, genome GCF_023008365.1 (Clostridia); 5 of 12 orthologous groups of one pathway present.

- MenH, 2-succinyl-6-hydroxy-2,4-cyclohexadiene-1-carboxylate synthase (COG0596; EC 4.2.99.20): K5I26_RS03585 (WP_024733932.1, 316 aa), K5I26_RS10770 (WP_024732713.1, 296 aa), K5I26_RS10820 (WP_024732703.1, 236 aa), K5I26_RS10970 (WP_024732678.1, 253 aa)
- MenE/FadK, O-succinylbenzoic acid-CoA ligase (COG0318; EC 6.2.1.26): K5I26_RS06325 (WP_048620873.1, 473 aa), K5I26_RS08875 (WP_024733045.1, 468 aa)
- FadM, 1,4-dihydroxy-2-naphthoyl-CoA hydrolase (COG0824; EC 3.1.2.28): K5I26_RS10790 (WP_024732709.1, 142 aa)
- Add, 6-amino-6-deoxyfutalosine deaminase (COG1816; EC 3.5.4.40): K5I26_RS04930 (WP_034594946.1, 324 aa)
- MtnN, Futalosine hydrolase (COG0775; EC 3.2.2.26): K5I26_RS03125 (WP_024734004.1, 230 aa)
Not found in this genome: MenF (COG1169), MenD (COG1165), MenC (COG1441), MenB (COG0447), MenA (COG1575), MqnA (COG1427), MqnD (COG2107)

Pathway or system: Menaquinone biosynthesis.
